Biotin biosynthesis in Dinghuibacter silviterrae

Class: Cofactor biosynthesis. Proteins placed by automatic annotation (unreviewed entries).

Sub-pathway: 7,8-diaminononanoate from 8-amino-7-oxononanoate (SAM route)
Step 1 of 1: adenosylmethionine--8-amino-7-oxononanoate transaminase (EC 2.6.1.62). Genes: bioA (EDB95_1797, A0A4R8DSE4)
  (8S)-8-amino-7-oxononanoate + S-adenosyl-L-methionine = S-adenosyl-4-methylsulfanyl-2-oxobutanoate + (7R,8S)-7,8-diammoniononanoate [RHEA:16861]

Sub-pathway: biotin from 7,8-diaminononanoate
Step 1 of 2: dethiobiotin synthase (EC 6.3.3.3). Genes: bioD (EDB95_5422, A0A4V3GKZ6)
  (7R,8S)-7,8-diammoniononanoate + CO2 + ATP = (4R,5S)-dethiobiotin + ADP + phosphate + 3 H(+) [RHEA:15805]
  (7R,8S)-8-amino-7-(carboxyamino)nonanoate + ATP = (4R,5S)-dethiobiotin + ADP + phosphate + H(+) [RHEA:63684]
Step 2 of 2: biotin synthase (EC 2.8.1.6). Genes: bioB (EDB95_1830, A0A4R8DUG8)
  (4R,5S)-dethiobiotin + (sulfur carrier)-SH + 2 reduced [2Fe-2S]-[ferredoxin] + 2 S-adenosyl-L-methionine = (sulfur carrier)-H + biotin + 2 5'-deoxyadenosine + 2 L-methionine + 2 oxidized [2Fe-2S]-[ferredoxin] [RHEA:22060]
